Organism: Nocardioides soli. Proteins placed by automatic annotation (unreviewed entries).

Other members. Genes: FHU40_001302 (A0A7W4VTI2)

Pathway: protein glycosylation (protein modification) in Nocardioides soli.
